AGORA2 Streptococcus oralis subsp tigurinus 2425: Fatty acid oxidation
Organism: Streptococcus oralis subsp tigurinus 2425
8 reactions and 4 genes.

- Acetyl-CoA + Butanoyl-CoA ⇌ 3-Oxohexanoyl-CoA + CoA in the cytosol. acetyl-CoA C-acyltransferase (butanoyl-CoA) (r) (EC 2.3.1.16), encoded by L697_RS10170 or L697_RS10170.
- Acetyl-CoA + Hexanoyl-CoA (n-C6:0CoA) ⇌ 3-Oxooctanoyl-CoA + CoA in the cytosol. acetyl-CoA C-acyltransferase (hexanoyl-CoA) (r) (EC 2.3.1.16), encoded by L697_RS10170.
- Acetyl-CoA + Octanoyl-CoA (n-C8:0CoA) ⇌ 3-Oxodecanoyl-CoA + CoA in the cytosol. acetyl-CoA C-acyltransferase (octanoyl-CoA) (r) (EC 2.3.1.16), encoded by L697_RS10170.
- Acetyl-CoA + Decanoyl-CoA (n-C10:0CoA) ⇌ 3-Oxododecanoyl-CoA + CoA in the cytosol. acetyl-CoA C-acyltransferase (decanoyl-CoA) (r) (EC 2.3.1.16), encoded by L697_RS10170.
- Acetyl-CoA + Dodecanoyl-CoA (n-C12:0CoA) ⇌ 3-Oxotetradecanoyl-CoA + CoA in the cytosol. acetyl-CoA C-acyltransferase (dodecanoyl-CoA) (r) (EC 2.3.1.16), encoded by L697_RS10170.
- Acetyl-CoA + Tetradecanoyl-CoA (n-C14:0CoA) ⇌ 3-oxopalmitoyl-CoA(4-) + CoA in the cytosol. acetyl-CoA C-acyltransferase (tetradecanoyl-CoA) (r) (EC 2.3.1.16), encoded by L697_RS10170.
- acyl carrier protein + Acetyl-CoA ⇌ Acetyl-ACP + CoA in the cytosol. Acetyl Coenzyme A Acp Transacylase (EC 2.3.1.38), encoded by L697_RS11835 and L697_RS11810.
- acyl carrier protein + Malonyl-CoA ⇌ CoA + Malonyl-[acyl-carrier protein] in the cytosol. Malonyl Coenzyme A-Acp Transacylase (EC 2.3.1.85), encoded by L697_RS11825.

Genes: L697_RS10170, L697_RS11835, L697_RS11810, L697_RS11825